Starch biosynthesis in Sorghum bicolor

Organism: Sorghum bicolor. PlantSEED functional roles with their genes and reactions; genes were assigned by protein similarity to curated Arabidopsis enzymes.

Glucose-1-phosphate adenylyltransferase (EC 2.7.7.27)
  genes: Sobic.001G100000, Sobic.002G088600, Sobic.002G160400, Sobic.003G230500, Sobic.007G101500, Sobic.009G245000
  ATP + H+ + Glucose-1-phosphate <=> PPi + ADPglucose
Starch synthase, ADP-glucose transglucosylase (EC 2.4.1.21)
  genes: Sobic.001G239500, Sobic.002G116000, Sobic.004G238600, Sobic.006G221000, Sobic.007G068200, Sobic.009G209300, Sobic.010G022600, Sobic.010G047700, Sobic.010G093400
  ADP => ADPglucose
Phosphoglucomutase (EC 5.4.2.2)
  genes: Sobic.001G116500, Sobic.003G222500
  Glucose-1-phosphate <=> alpha-D-Glucose 6-phosphate
Glucose-6-phosphate isomerase (EC 5.3.1.9)
  genes: Sobic.001G071800, Sobic.002G230600
  beta-D-Glucose 6-phosphate <=> D-fructose-6-phosphate
  alpha-D-Glucose 6-phosphate <=> beta-D-Fructose 6-phosphate
1,4-alpha-glucan (starch) branching enzyme, GH-13-type (EC 2.4.1.18)
  genes: Sobic.003G213800, Sobic.004G163700, Sobic.006G066800
  1-4-alpha-D-Glucan <=> Starch

Class: Carbohydrates

MetaCyc pathways covered: starch biosynthesis